# Methane metabolism - Amphibacillus xylanus
KEGG pathway axl00680
Organism: Amphibacillus xylanus (Prokaryotes > Bacteria > Bacilli > Amphibacillus)
Projected from a reference pathway through KEGG orthologs, so not all of it need apply to this organism.
Class: Metabolism > Energy metabolism

Methane is metabolized principally by methanotrophs and methanogens in the global carbon cycle. Methanotrophs consume methane as the only source of carbon, while methanogens produce methane as a metabolic byproduct. Methylotrophs, which are microorganisms that can obtain energy for growth by oxidizing one-carbon compounds, such as methanol and methane, are situated between methanotrophs and methanogens. Methanogens can obtain energy for growth by converting a limited number of substrates to methane under anaerobic conditions. Three types of methanogenic pathways are known: CO2 to methane, methanol to methane, and acetate to methane. Methanogens use 2-mercaptoethanesulfonate (CoM; coenzyme M) as the terminal methyl carrier in methanogenesis and have four enzymes for CoM biosynthesis. Coenzyme B-Coenzyme M heterodisulfide reductase (Hdr), requiring for the final reaction steps of methanogenic pathway, is divided into two types: cytoplasmic HdrABC in most methanogens and membrane-bound HdrED in Methanosarcina species. In methanotrophs and methyltrophs methane is oxidized to form formaldehyde, which is at the diverging point for further oxidation to CO2 for energy source and assimilation for biosynthesis. There are three pathways that convert formaldehyde to C2 or C3 compounds: serine pathway, ribulose monophosphate pathway, and xylulose monophosphate pathway. The first two pathways are found in prokaryotes and the third is found in yeast. As a special case of methylotrophs, various amines can be used as carbon sources in trimethylamine metabolism.

Serine biosynthesis, glycerate-3P => serine (module M00020, complete in this genome):
1) 3-Phospho-D-glycerate => 3-Phosphonooxypyruvate. 3-Phospho-D-glycerate + NAD+ <=> 3-Phosphonooxypyruvate + NADH + H+ (R01513, EC 1.1.1.95). Catalysed by D-3-phosphoglycerate dehydrogenase / 2-oxoglutarate reductase: serA (AXY_23920).
2) 3-Phosphonooxypyruvate => O-Phospho-L-serine. O-Phospho-L-serine + 2-Oxoglutarate <=> 3-Phosphonooxypyruvate + L-Glutamate (R04173, EC 2.6.1.52). Catalysed by phosphoserine aminotransferase: serC (AXY_21790).
3) O-Phospho-L-serine => L-Serine. O-Phospho-L-serine + H2O <=> L-Serine + Orthophosphate (R00582, EC 3.1.3.3). Catalysed by phosphoserine phosphatase: AXY_23890.

Formaldehyde assimilation, ribulose monophosphate pathway (module M00345, partly present):
1) D-Ribulose 5-phosphate + Formaldehyde => D-arabino-Hex-3-ulose 6-phosphate. Reaction R05338. No gene is listed for this step.
2) D-arabino-Hex-3-ulose 6-phosphate => D-Fructose 6-phosphate. Reaction R05339. No gene is listed for this step.
3) D-Fructose 6-phosphate => D-Fructose 1,6-bisphosphate. ATP + D-Fructose 6-phosphate <=> ADP + D-Fructose 1,6-bisphosphate (R00756, EC 2.7.1.11). Catalysed by 6-phosphofructokinase 1: pfkA (AXY_09300), pfkA (AXY_19490).
4) D-Fructose 1,6-bisphosphate <=> D-Glyceraldehyde 3-phosphate. D-Fructose 1,6-bisphosphate <=> Glycerone phosphate + D-Glyceraldehyde 3-phosphate (R01068, EC 4.1.2.13). Catalysed by fructose-bisphosphate aldolase, class II: fbaA (AXY_20650).

Further reactions:
- Glycine => L-Serine. 5,10-Methylenetetrahydrofolate + Glycine + H2O <=> Tetrahydrofolate + L-Serine (R00945, EC 2.1.2.1). Catalysed by glycine hydroxymethyltransferase: glyA (AXY_20510).
- 2-Phospho-D-glycerate <=> Phosphoenolpyruvate. 2-Phospho-D-glycerate <=> Phosphoenolpyruvate + H2O (R00658, EC 4.2.1.11). Catalysed by enolase 1/2/3: eno (AXY_18340).
- Phosphoenolpyruvate => Oxaloacetate. Orthophosphate + Oxaloacetate <=> H2O + Phosphoenolpyruvate + CO2 (R00345, EC 4.1.1.31). Catalysed by phosphoenolpyruvate carboxylase: ppc (AXY_19320).
- Acetate <=> Acetyl phosphate. ATP + Acetate <=> ADP + Acetyl phosphate (R00315, EC 2.7.2.1). Catalysed by acetate kinase: ackA (AXY_09200).
- Acetyl phosphate <=> Acetyl-CoA. Acetyl-CoA + Orthophosphate <=> CoA + Acetyl phosphate (R00230, EC 2.3.1.8). Catalysed by phosphate acetyltransferase: pta (AXY_20770).
- L-Serine => 5,10-Methylenetetrahydromethanopterin. L-Serine + 5,6,7,8-Tetrahydromethanopterin <=> 5,10-Methylenetetrahydromethanopterin + Glycine + H2O (R09099, EC 2.1.2.1). Catalysed by glycine hydroxymethyltransferase: glyA.
- 2-Phospho-D-glycerate <=> 3-Phospho-D-glycerate (R01518, EC 5.4.2.11, 5.4.2.12). Catalysed by 2,3-bisphosphoglycerate-dependent phosphoglycerate mutase: AXY_12910, AXY_23010; 2,3-bisphosphoglycerate-independent phosphoglycerate mutase: gpmI (AXY_18350).

Modules complete in this genome:
- Serine biosynthesis, glycerate-3P => serine (M00020)
